Organism: Petunia axillaris
Source: MapMan bin assignment (PLAZA 5.0)

Genes assigned to this bin (41):
Peaxi162Scf00074g00434, Peaxi162Scf00471g01110, Peaxi162Scf00909g00223, Peaxi162Scf00263g01423, Peaxi162Scf00516g00126, Peaxi162Scf01064g00253, Peaxi162Scf00516g00025, Peaxi162Scf00017g02829, Peaxi162Scf00067g00107, Peaxi162Scf00691g00121, Peaxi162Scf00516g00122, Peaxi162Scf00051g00211, Peaxi162Scf00255g00006, Peaxi162Scf00516g00125, Peaxi162Scf01039g00027, Peaxi162Scf00689g00339, Peaxi162Scf00102g01855, Peaxi162Scf00899g00310, Peaxi162Scf00904g00131, Peaxi162Scf00691g00119, Peaxi162Scf00128g01632, Peaxi162Scf04054g00001, Peaxi162Scf00263g00161, Peaxi162Scf00386g00924, Peaxi162Scf00028g00063,
Peaxi162Scf00129g01027, Peaxi162Scf00647g00518, Peaxi162Scf00303g00004, Peaxi162Scf00263g00156, Peaxi162Scf00516g00012, Peaxi162Scf00502g00058, Peaxi162Scf00358g01310, Peaxi162Scf00516g00124, Peaxi162Scf00516g00033, Peaxi162Scf00037g01416, Peaxi162Scf00011g01421, Peaxi162Scf00111g01241, Peaxi162Scf00033g00610, Peaxi162Scf01051g00019, Peaxi162Scf01337g00018, Peaxi162Scf00037g01417

MapMan bin: Solute transport > carrier-mediated transport > TOC superfamily > sugar efflux transporter (SWEET)
Identifier: 24.2.6.1
Parent bin: Solute transport > carrier-mediated transport > TOC superfamily
